Organism: Lupinus albus
Source: MapMan bin assignment (PLAZA 5.0)

Genes assigned to this bin (3):
- Lalb_Chr10g0096111
- Lalb_Chr06g0167921
- Lalb_Chr17g0338581

MapMan bin: Protein biosynthesis > ribosome biogenesis > large ribosomal subunit (LSU) > LSU processome > pre-60S ribosomal subunit nuclear assembly > assembly factor (EBP2)
Identifier: 17.1.2.2.1.5
Parent bin: Protein biosynthesis > ribosome biogenesis > large ribosomal subunit (LSU) > LSU processome > pre-60S ribosomal subunit nuclear assembly
